Ligand: GPI
Organism: Macaca mulatta

Receptors in cell-cell communication lists:
AMFR: listed by ConnectomeDB2025; inferred from the human pair; PMID 12527360, 16563432